DNA damage response > homologous recombination repair (HR) > BRCC DNA-damage response complex > component NBA1
Aquilegia oxysepala, MapMan bin assignment (PLAZA 5.0)

Identifier: 14.3.2.5
Parent bin: DNA damage response > homologous recombination repair (HR) > BRCC DNA-damage response complex

Genes assigned to this bin (2):
- Aqoxy6G02809
- Aqoxy7G03929
